Organism: Oryza sativa ssp. japonica
Source: MapMan bin assignment (PLAZA 5.0)

Genes assigned to this bin (1):
- LOC4337622 (probable glutathione S-transferase DHAR1, cytosolic)

MapMan bin: Redox homeostasis > ascorbate-based redox regulation > dehydroascorbate reductase (DHAR)
Identifier: 10.5.3
Parent bin: Redox homeostasis > ascorbate-based redox regulation
